Organism: Thiomicrospira cyclica ALM1. Proteins placed by automatic annotation (unreviewed entries).

Sub-pathway: menaquinol from 1,4-dihydroxy-2-naphthoate
Step 2 of 2: demethylmenaquinone methyltransferase (EC 2.1.1.163); 2-methoxy-6-polyprenyl-1,4-benzoquinol methylase (EC 2.1.1.201). Genes: ubiE (Thicy_0365, F6DAP7)
  a 2-demethylmenaquinol + S-adenosyl-L-methionine = a menaquinol + S-adenosyl-L-homocysteine + H(+) [RHEA:42640]
  a 2-methoxy-6-(all-trans-polyprenyl)benzene-1,4-diol + S-adenosyl-L-methionine = a 5-methoxy-2-methyl-3-(all-trans-polyprenyl)benzene-1,4-diol + S-adenosyl-L-homocysteine + H(+) [RHEA:28286]

Not placed at a step:
Other members. Genes: Thicy_0747 (F6DCD3)

Pathway: menaquinone biosynthesis (quinol/quinone metabolism) in Thiomicrospira cyclica ALM1.
